Organism: Mus musculus (translated from human by orthology)
Evidence: text mining, prediction, high-throughput screens or automatic expansion of pathway diagrams; not curated as such by hand

Text-mined or predicted regulation:
Transcription factors without a cited paper, each regulates transcription of [this gene product]: Ctcf, Ets1, Fos, Foxa1, Mitf, Tfap2c, Tp53, Znf263 [PAZAR, DoRothEA confidence D]

Target: Ddx11
Identifier: A0A286YCB9